One subsystem of 16bestgem Pythium ultimum, a genome-scale metabolic model of Globisporangium ultimum: 3 reactions and 4 genes.

1. Cysteamine:oxygen oxidoreductase
   dioxygen + cysteamine → H+ + hypotaurine  (cytosol)
   Genes: (PYU1_T008533) or (PYU1_T001790)

2. hypotaurine:NAD+ oxidoreductase
   hypotaurine + H2O + NAD+ → taurine + NADH + H+  (cytosol)

3. (R)-4'-Phosphopantothenate:L-cysteine ligase
   (R)-4'-phosphopantothenate + L-cysteine + ATP → H+ + (R)-4'-phosphopantothenoyl-L-cysteine + diphosphate + AMP  (cytosol)
   Genes: (PYU1_T005399) or (PYU1_T012715)

Subsystem: taurine biosynthesis II